Organism: Rattus norvegicus (translated from human by orthology)

Regulation collected from pathway and interaction resources:
- [this gene product] ([this gene product]) acts on [this gene product] [HINT, Kinexus, NetPath; PMID 19920073, 15964845, 12958364]
- Pdk1 activates [this gene product] [Kinexus, SPIKE; PMID 18669648, 17053865]
- Pdpk1 activates [this gene product] [SIGNOR, SPIKE; PMID 15209375, 17053865]
- Grk2 acts on [this gene product] [HPRD, PhosphoPoint; PMID 11042191]
- Signalling regulators without a cited paper, each acts on [this gene product]: Akt3 [PhosphoPoint]
- Signalling regulators without a cited paper, each activates [this gene product]: Plcg1, Plcg2 [Wang]
- Phosphorylation at Thr514 by Pdk1 [KEA; PMID 18669648]; Prkcd [PhosphoSite]
- Phosphorylation at Thr655 by [this gene product] [KEA; PMID 15964845]
- Phosphorylation at Thr674 by [this gene product] [KEA; PMID 15964845]
- Binding partners, no direction known: A0A8I5ZSP3 [HPRD, SPIKE; PMID 15459208]

Target: Prkcg
Identifier: P63319
Protein name: Protein kinase C gamma type